A KEGG organism pathway
Organism: Marinobacterium sediminicola (Prokaryotes > Bacteria > other Gammaproteobacteria > Marinobacterium)
Derived from the reference map by orthology, which does not show that the pathway is active here.

Reaction sequence 1:
1) L-Leucine <=> 4-Methyl-2-oxopentanoate. L-Leucine + 2-Oxoglutarate <=> 4-Methyl-2-oxopentanoate + L-Glutamate (R01090, EC 2.6.1.42). Catalysed by branched-chain amino acid aminotransferase: LN244_15715.
2) 4-Methyl-2-oxopentanoate + Enzyme N6-(lipoyl)lysine => [Dihydrolipoyllysine-residue (2-methylpropanoyl)transferase] S-(3-methylbutanoyl)dihydrolipoyllysine. 4-Methyl-2-oxopentanoate + Thiamin diphosphate <=> 3-Methyl-1-hydroxybutyl-ThPP + CO2 (R07601, EC 1.2.4.4). Catalysed by 2-oxoisovalerate dehydrogenase E1 component subunit alpha: pdhA (LN244_03765); 2-oxoisovalerate dehydrogenase E1 component subunit beta: LN244_03760. Then: 3-Methyl-1-hydroxybutyl-ThPP + Enzyme N6-(lipoyl)lysine <=> [Dihydrolipoyllysine-residue (2-methylpropanoyl)transferase] S-(3-methylbutanoyl)dihydrolipoyllysine + Thiamin diphosphate (R07602, EC 1.2.4.4). Catalysed by 2-oxoisovalerate dehydrogenase E1 component subunit alpha: pdhA; 2-oxoisovalerate dehydrogenase E1 component subunit beta: LN244_03760.
3) [Dihydrolipoyllysine-residue (2-methylpropanoyl)transferase] S-(3-methylbutanoyl)dihydrolipoyllysine => 3-Methylbutanoyl-CoA + Enzyme N6-(dihydrolipoyl)lysine. 3-Methylbutanoyl-CoA + Enzyme N6-(dihydrolipoyl)lysine <=> CoA + [Dihydrolipoyllysine-residue (2-methylpropanoyl)transferase] S-(3-methylbutanoyl)dihydrolipoyllysine (R04097, EC 2.3.1.168). Catalysed by 2-oxoisovalerate dehydrogenase E2 component (dihydrolipoyl transacylase): LN244_03755.
4) Enzyme N6-(dihydrolipoyl)lysine => Enzyme N6-(lipoyl)lysine. Enzyme N6-(dihydrolipoyl)lysine + NAD+ <=> Enzyme N6-(lipoyl)lysine + NADH + H+ (R07618, EC 1.8.1.4). Catalysed by dihydrolipoyl dehydrogenase: lpdA (LN244_06930).
5) From the product of step 3: 3-Methylbutanoyl-CoA => 3-Methylcrotonyl-CoA. 3-Methylbutanoyl-CoA + FAD <=> 3-Methylcrotonyl-CoA + FADH2 (R04095, EC 1.3.8.4). Catalysed by isovaleryl-CoA dehydrogenase: LN244_06600.
6) 3-Methylcrotonyl-CoA => 3-Methylglutaconyl-CoA. ATP + 3-Methylcrotonyl-CoA + HCO3- <=> ADP + Orthophosphate + 3-Methylglutaconyl-CoA (R04138, EC 6.4.1.4). Catalysed by 3-methylcrotonyl-CoA carboxylase alpha subunit: LN244_06585; 3-methylcrotonyl-CoA carboxylase beta subunit: LN244_06595.
7) 3-Methylglutaconyl-CoA <=> (S)-3-Hydroxy-3-methylglutaryl-CoA. (S)-3-Hydroxy-3-methylglutaryl-CoA <=> 3-Methylglutaconyl-CoA + H2O (R02085, EC 4.2.1.18). Catalysed by methylglutaconyl-CoA hydratase: LN244_06590.
8) (S)-3-Hydroxy-3-methylglutaryl-CoA => Acetoacetate. (S)-3-Hydroxy-3-methylglutaryl-CoA <=> Acetyl-CoA + Acetoacetate (R01360, EC 4.1.3.4). Catalysed by hydroxymethylglutaryl-CoA lyase: LN244_01410, LN244_06580.

Further reactions:
  L-Leucine <=> 4-Methyl-2-oxopentanoate. L-Leucine + H2O + NAD+ <=> 4-Methyl-2-oxopentanoate + Ammonia + NADH + H+ (R01088, EC 1.4.1.9). Catalysed by leucine dehydrogenase: LN244_00965, LN244_03770.
  3-Methyl-2-oxobutanoic acid + Thiamin diphosphate => 2-Methyl-1-hydroxypropyl-ThPP. 3-Methyl-2-oxobutanoic acid + Thiamin diphosphate <=> 2-Methyl-1-hydroxypropyl-ThPP + CO2 (R07599, EC 1.2.4.4). Catalysed by 2-oxoisovalerate dehydrogenase E1 component subunit alpha: pdhA; 2-oxoisovalerate dehydrogenase E1 component subunit beta: LN244_03760.
  2-Methyl-1-hydroxypropyl-ThPP + Enzyme N6-(lipoyl)lysine <=> [Dihydrolipoyllysine-residue (2-methylpropanoyl)transferase] S-(2-methylpropanoyl)dihydrolipoyllysine + Thiamin diphosphate (R07600, EC 1.2.4.4). Catalysed by 2-oxoisovalerate dehydrogenase E1 component subunit alpha: pdhA; 2-oxoisovalerate dehydrogenase E1 component subunit beta: LN244_03760.
  (S)-3-Methyl-2-oxopentanoic acid + Thiamin diphosphate => 2-Methyl-1-hydroxybutyl-ThPP. (S)-3-Methyl-2-oxopentanoic acid + Thiamin diphosphate <=> 2-Methyl-1-hydroxybutyl-ThPP + CO2 (R07603, EC 1.2.4.4). Catalysed by 2-oxoisovalerate dehydrogenase E1 component subunit alpha: pdhA; 2-oxoisovalerate dehydrogenase E1 component subunit beta: LN244_03760.
  Enzyme N6-(lipoyl)lysine + 2-Methyl-1-hydroxybutyl-ThPP => [Dihydrolipoyllysine-residue (2-methylpropanoyl)transferase] S-(2-methylbutanoyl)dihydrolipoyllysine + Thiamin diphosphate. 2-Methyl-1-hydroxybutyl-ThPP + Enzyme N6-(lipoyl)lysine <=> [Dihydrolipoyllysine-residue (2-methylpropanoyl)transferase] S-(2-methylbutanoyl)dihydrolipoyllysine + Thiamin diphosphate (R07604, EC 1.2.4.4). Catalysed by 2-oxoisovalerate dehydrogenase E1 component subunit alpha: pdhA; 2-oxoisovalerate dehydrogenase E1 component subunit beta: LN244_03760.
  [Dihydrolipoyllysine-residue (2-methylpropanoyl)transferase] S-(2-methylbutanoyl)dihydrolipoyllysine => (S)-2-Methylbutanoyl-CoA + Enzyme N6-(dihydrolipoyl)lysine. (S)-2-Methylbutanoyl-CoA + Enzyme N6-(dihydrolipoyl)lysine <=> CoA + [Dihydrolipoyllysine-residue (2-methylpropanoyl)transferase] S-(2-methylbutanoyl)dihydrolipoyllysine (R03174, EC 2.3.1.168). Catalysed by 2-oxoisovalerate dehydrogenase E2 component (dihydrolipoyl transacylase): LN244_03755.
  2-Methylbut-2-enoyl-CoA => (2S,3S)-3-Hydroxy-2-methylbutanoyl-CoA. (2S,3S)-3-Hydroxy-2-methylbutanoyl-CoA <=> 2-Methylbut-2-enoyl-CoA + H2O (R04204, EC 4.2.1.17). Catalysed by enoyl-CoA hydratase: LN244_05000, LN244_08285; 3-hydroxyacyl-CoA dehydrogenase / enoyl-CoA hydratase / 3-hydroxybutyryl-CoA epimerase / enoyl-CoA isomerase: fadB (LN244_07680).
  (2S,3S)-3-Hydroxy-2-methylbutanoyl-CoA <=> 2-Methylacetoacetyl-CoA. (2S,3S)-3-Hydroxy-2-methylbutanoyl-CoA + NAD+ <=> 2-Methylacetoacetyl-CoA + NADH + H+ (R04203, EC 1.1.1.35). Catalysed by 3-hydroxyacyl-CoA dehydrogenase / enoyl-CoA hydratase / 3-hydroxybutyryl-CoA epimerase / enoyl-CoA isomerase: fadB.
  2-Methylacetoacetyl-CoA => Propanoyl-CoA + Acetyl-CoA. Propanoyl-CoA + Acetyl-CoA <=> CoA + 2-Methylacetoacetyl-CoA (R00927, EC 2.3.1.16). Catalysed by acetyl-CoA acyltransferase: LN244_05160, LN244_05180, fadA (LN244_07675).
  Acetyl-CoA <=> Acetoacetyl-CoA. 2 Acetyl-CoA <=> CoA + Acetoacetyl-CoA (R00238, EC 2.3.1.16, 2.3.1.9). Catalysed by acetyl-CoA C-acetyltransferase: LN244_05160, LN244_05180, LN244_10255, LN244_12310, LN244_14600; acetyl-CoA acyltransferase: LN244_05160, LN244_05180, fadA.
  Acetyl-CoA + Acetoacetyl-CoA => (S)-3-Hydroxy-3-methylglutaryl-CoA. (S)-3-Hydroxy-3-methylglutaryl-CoA + CoA <=> Acetyl-CoA + H2O + Acetoacetyl-CoA (R01978, EC 2.3.3.10). Catalysed by hydroxymethylglutaryl-CoA synthase: LN244_12900.
  [Dihydrolipoyllysine-residue (2-methylpropanoyl)transferase] S-(2-methylpropanoyl)dihydrolipoyllysine => 2-Methylpropanoyl-CoA + Enzyme N6-(dihydrolipoyl)lysine. 2-Methylpropanoyl-CoA + Enzyme N6-(dihydrolipoyl)lysine <=> CoA + [Dihydrolipoyllysine-residue (2-methylpropanoyl)transferase] S-(2-methylpropanoyl)dihydrolipoyllysine (R02662, EC 2.3.1.168). Catalysed by 2-oxoisovalerate dehydrogenase E2 component (dihydrolipoyl transacylase): LN244_03755.
  2-Methylprop-2-enoyl-CoA => (S)-3-Hydroxyisobutyryl-CoA. 2-Methylprop-2-enoyl-CoA + H2O <=> (S)-3-Hydroxyisobutyryl-CoA (R04224, EC 4.2.1.17). Catalysed by enoyl-CoA hydratase: LN244_05000, LN244_08285; 3-hydroxyacyl-CoA dehydrogenase / enoyl-CoA hydratase / 3-hydroxybutyryl-CoA epimerase / enoyl-CoA isomerase: fadB.
  (S)-3-Hydroxyisobutyrate <=> (S)-Methylmalonate semialdehyde. (S)-3-Hydroxyisobutyrate + NAD+ <=> (S)-Methylmalonate semialdehyde + NADH + H+ (R05066, EC 1.1.1.31). Catalysed by 3-hydroxyisobutyrate dehydrogenase: mmsB (LN244_06670).
  (S)-Methylmalonate semialdehyde => Methylmalonate. (S)-Methylmalonate semialdehyde + NAD+ + H2O <=> Methylmalonate + NADH + H+ (R03869, EC 1.2.1.3). Catalysed by aldehyde dehydrogenase (NAD+): LN244_06375.
  3-Methylcrotonyl-CoA <=> 3-Hydroxyisovaleryl-CoA. 3-Hydroxyisovaleryl-CoA <=> 3-Methylcrotonyl-CoA + H2O (R04137, EC 4.2.1.17). Catalysed by enoyl-CoA hydratase: LN244_05000, LN244_08285; 3-hydroxyacyl-CoA dehydrogenase / enoyl-CoA hydratase / 3-hydroxybutyryl-CoA epimerase / enoyl-CoA isomerase: fadB.
  Acetoacetate => Acetoacetyl-CoA. ATP + Acetoacetate + CoA <=> AMP + Diphosphate + Acetoacetyl-CoA (R01357, EC 6.2.1.16). Catalysed by acetoacetyl-CoA synthetase: LN244_08800.
  L-Valine <=> 3-Methyl-2-oxobutanoic acid. L-Valine + 2-Oxoglutarate <=> 3-Methyl-2-oxobutanoic acid + L-Glutamate (R01214, EC 2.6.1.42). Catalysed by branched-chain amino acid aminotransferase: LN244_15715.
  L-Valine <=> 3-Methyl-2-oxobutanoic acid. L-Valine + H2O + NAD+ <=> 3-Methyl-2-oxobutanoic acid + Ammonia + NADH + H+ (R01434, EC 1.4.1.9). Catalysed by leucine dehydrogenase: LN244_00965, LN244_03770.
  2-Methyl-3-oxopropanoate => Propanoyl-CoA. 2-Methyl-3-oxopropanoate + CoA + NAD+ <=> Propanoyl-CoA + CO2 + NADH + H+ (R00922, EC 1.2.1.27). Catalysed by malonate-semialdehyde dehydrogenase (acetylating) / methylmalonate-semialdehyde dehydrogenase: LN244_06650, LN244_13090.
  L-Isoleucine <=> (S)-3-Methyl-2-oxopentanoic acid. L-Isoleucine + 2-Oxoglutarate <=> (S)-3-Methyl-2-oxopentanoic acid + L-Glutamate (R02199, EC 2.6.1.42). Catalysed by branched-chain amino acid aminotransferase: LN244_15715.

This pathway is Valine, leucine and isoleucine degradation - Marinobacterium sediminicola.
KEGG pathway msec00280
Class: Metabolism > Amino acid metabolism

Modules complete in this genome:
  Leucine degradation, leucine => acetoacetate + acetyl-CoA (M00036)
